MapMan bin: Vesicle trafficking > exocytic trafficking > exocytosis regulation > regulatory protein (SCAMP)
Species: Marchantia polymorpha
Database: MapMan bin assignment (MapMan store resource 538)
Identifier: 22.4.2.2
Parent bin: Vesicle trafficking > exocytic trafficking > exocytosis regulation

Genes assigned to this bin (2):
- mapoly0237s0001
- mapoly0055s0011
